Starch and sucrose metabolism - Martelella endophytica
KEGG pathway mey00500
Organism: Martelella endophytica (Prokaryotes > Bacteria > Alphaproteobacteria > Martelella)
Projected from a reference pathway through KEGG orthologs, so not all of it need apply to this organism.
Class: Metabolism > Carbohydrate metabolism

[Glycogen biosynthesis, glucose-1P => glycogen/starch (module M00854, complete in this genome)]
1) D-Glucose 1-phosphate => UDP-glucose. UTP + D-Glucose 1-phosphate <=> Diphosphate + UDP-glucose (R00289, EC 2.7.7.9). Catalysed by UTP--glucose-1-phosphate uridylyltransferase: TM49_01385, TM49_16970.
2) UDP-glucose => Amylose. Reaction R00292. No gene is listed for this step.
3) From the substrate of step 1: D-Glucose 1-phosphate => ADP-glucose. ATP + D-Glucose 1-phosphate <=> Diphosphate + ADP-glucose (R00948, EC 2.7.7.27). Catalysed by glucose-1-phosphate adenylyltransferase: TM49_01120.
4) ADP-glucose => Amylose. ADP-glucose + Amylose <=> ADP + Amylose (R02421, EC 2.4.1.21). Catalysed by starch synthase: TM49_01125.
5) Amylose <=> Starch (R02110, EC 2.4.1.18). Catalysed by 1,4-alpha-glucan branching enzyme: TM49_01115.

[Glycogen degradation, glycogen => glucose-6P (module M00855, partly present)]
1) Starch => D-Glucose 1-phosphate. Starch + Orthophosphate <=> Amylose + D-Glucose 1-phosphate (R02111, EC 2.4.1.1). Catalysed by glycogen phosphorylase: TM49_01110.
2) D-Glucose 1-phosphate <=> D-Glucose 6-phosphate (R08639, EC 5.4.2.2). Catalysed by phosphoglucomutase: TM49_01130.

[Further reactions]
  D-Glucose => D-Glucose 6-phosphate. ATP + D-Glucose <=> ADP + D-Glucose 6-phosphate (R00299, EC 2.7.1.2). Catalysed by glucokinase: TM49_02440.
  D-Glucose 6-phosphate <=> D-Fructose 6-phosphate (R00771, EC 5.3.1.9). Catalysed by glucose-6-phosphate isomerase: TM49_05875.
  Cellobiose => D-Glucose. Cellobiose + H2O <=> 2 D-Glucose (R00306, EC 3.2.1.21). Catalysed by beta-glucosidase: TM49_08590; beta-glucosidase: TM49_08220, TM49_22110.
  Cellobiose => D-Glucose 1-phosphate + D-Glucose. Cellobiose + Orthophosphate <=> D-Glucose 1-phosphate + D-Glucose (R00952, EC 2.4.1.20). Catalysed by cellobiose phosphorylase: TM49_08205.
  Cellulose => Cellodextrin. Cellulose + H2O <=> Cellulose + Cellodextrin (R11307, EC 3.2.1.4). Catalysed by endoglucanase: TM49_09170.
  Cellodextrin => Cellobiose + D-Glucose. Cellodextrin + (n-2) H2O <=> (n-2) D-Glucose + Cellobiose (R02887, EC 3.2.1.21). Catalysed by beta-glucosidase: TM49_08590; beta-glucosidase: TM49_08220, TM49_22110.
  Cellodextrin <=> Cellobiose (R11308, EC 3.2.1.4). Catalysed by endoglucanase: TM49_09170.
  Starch <=> Dextrin + Maltose (R02112, EC 3.2.1.1). Catalysed by alpha-amylase: TM49_10815.
  Maltose => D-Glucose. Maltose + H2O <=> 2 D-Glucose (R00028, EC 3.2.1.20). Catalysed by alpha-glucosidase: TM49_00985, TM49_04585, TM49_08270.
  Maltodextrin => Maltose. Maltodextrin + H2O <=> Maltose (R11262, EC 3.2.1.1). Catalysed by alpha-amylase: TM49_10815.
  Sucrose => D-Glucose + D-Fructose. Sucrose + H2O <=> D-Fructose + D-Glucose (R00801, EC 3.2.1.20, 3.2.1.26). Catalysed by alpha-glucosidase: TM49_00985, TM49_04585, TM49_08270; beta-fructofuranosidase: TM49_09125.
  D-Fructose => D-Fructose 6-phosphate. ATP + D-Fructose <=> ADP + D-Fructose 6-phosphate (R00760, EC 2.7.1.4). Catalysed by fructokinase: TM49_05955.
  Sucrose <=> D-Fructose + D-Glucose 1-phosphate. Sucrose + Orthophosphate <=> D-Fructose + D-Glucose 1-phosphate (R00803, EC 2.4.1.7). Catalysed by sucrose phosphorylase: TM49_06350.
  Sucrose 6-phosphate => D-Fructose + D-Glucose 6-phosphate. Sucrose 6-phosphate + H2O <=> D-Fructose + D-Glucose 6-phosphate (R03921, EC 3.2.1.26). Catalysed by beta-fructofuranosidase: TM49_09125.
  UDP-glucose => Cellulose. UDP-glucose + Cellulose <=> UDP + Cellulose (R02889, EC 2.4.1.12). Catalysed by cellulose synthase (UDP-forming): TM49_01795.
  beta-D-Glucoside => D-Glucose. beta-D-Glucoside + H2O <=> D-Glucose + ROH (R03527, EC 3.2.1.21). Catalysed by beta-glucosidase: TM49_08590; beta-glucosidase: TM49_08220, TM49_22110.

[Modules complete in this genome]
  Glycogen biosynthesis, glucose-1P => glycogen/starch (M00854)
